EMBL GEMs Aeromonas simiae CIP 107798: Threonine and Lysine Metabolism
Organism: Aeromonas simiae CIP 107798
14 reactions and 20 genes.
The model file names no subsystems; reactions are grouped by the subsystem or pathway that their identifiers have in BiGG, VMH, KEGG or MetaCyc, so a group may be only a fragment of its pathway.

1. Aspartate kinase (ASPK), EC 2.7.2.4
   L-Aspartate + ATP ⇌ 4-Phospho-L-aspartate + ADP  (cytosol)
   Genes: WP_042045609.1 or WP_042046257.1 or WP_042048237.1 or WP_042048495.1

2. Aspartate-semialdehyde dehydrogenase (ASAD), EC 1.2.1.11
   L-Aspartate 4-semialdehyde + Nicotinamide adenine dinucleotide phosphate + Phosphate ⇌ 4-Phospho-L-aspartate + H+ + Nicotinamide adenine dinucleotide phosphate - reduced  (cytosol)
   Genes: WP_042045613.1 or WP_042047334.1

3. L-allo-threonine dehydrogenase (ATHRDHr), EC 1.1.1.381
   L-Allo-threonine + Nicotinamide adenine dinucleotide phosphate ⇌ L-2-Amino-3-oxobutanoate + H+ + Nicotinamide adenine dinucleotide phosphate - reduced  (cytosol)
   Genes: WP_042047068.1 or WP_042047919.1

4. Homoserine dehydrogenase (NADPH) (HSDy), EC 1.1.1.3
   L-Homoserine + Nicotinamide adenine dinucleotide phosphate ⇌ L-Aspartate 4-semialdehyde + H+ + Nicotinamide adenine dinucleotide phosphate - reduced  (cytosol)
   Genes: WP_042046257.1 or WP_042048237.1

5. Dihydrodipicolinate synthase (DHDPS)
   L-Aspartate 4-semialdehyde + Pyruvate → 2,3-Dihydrodipicolinate + H+ + 2 H2O  (cytosol)
   Genes: WP_042045571.1 or WP_042046797.1

6. Dihydrodipicolinate reductase (NADPH) (DHDPRy), EC 1.3.1.26
   2,3-Dihydrodipicolinate + H+ + Nicotinamide adenine dinucleotide phosphate - reduced → Nicotinamide adenine dinucleotide phosphate + 2,3,4,5-Tetrahydrodipicolinate  (cytosol)
   Genes: WP_042048660.1

7. Tetrahydrodipicolinate succinylase (THDPS), EC 2.3.1.117
   H2O + Succinyl-CoA + 2,3,4,5-Tetrahydrodipicolinate → Coenzyme A + N-Succinyl-2-L-amino-6-oxoheptanedioate  (cytosol)
   Genes: WP_042048105.1

8. Succinyldiaminopimelate transaminase (SDPTA), EC 2.6.1.17
   2-Oxoglutarate + N-Succinyl-LL-2,6-diaminoheptanedioate ⇌ L-Glutamate + N-Succinyl-2-L-amino-6-oxoheptanedioate  (cytosol)
   Genes: WP_042048372.1 or WP_042048712.1

9. Homoserine kinase (HSK), EC 2.7.1.39
   ATP + L-Homoserine → ADP + H+ + O-Phospho-L-homoserine  (cytosol)
   Genes: WP_042048236.1

10. Threonine synthase (THRS), EC 4.2.3.1
   H2O + O-Phospho-L-homoserine → Phosphate + L-Threonine  (cytosol)
   Genes: WP_042048235.1

11. Succinyl-diaminopimelate desuccinylase (SDPDS), EC 3.5.1.18
   H2O + N-Succinyl-LL-2,6-diaminoheptanedioate → LL-2,6-Diaminoheptanedioate + Succinate  (cytosol)
   Genes: WP_042046999.1

12. Diaminopimelate epimerase (DAPE), EC 5.1.1.7
   LL-2,6-Diaminoheptanedioate ⇌ Meso-2,6-Diaminoheptanedioate  (cytosol)
   Genes: WP_042049006.1

13. Diaminopimelate decarboxylase (DAPDC), EC 4.1.1.20
   Meso-2,6-Diaminoheptanedioate + H+ → CO2 + L-Lysine  (cytosol)
   Genes: WP_042049005.1

14. Lysine decarboxylase (LYSDC), EC 4.1.1.18
   H+ + L-Lysine → 1,5-Diaminopentane + CO2  (cytosol)
   Genes: WP_042048132.1